# Cell cycle organisation > DNA replication > telomere replication > telomeric dsDNA-binding protein

Organism: Allium sativum
Source: MapMan bin assignment (PLAZA 5.0)

Genes assigned to this bin (5):
- Asa5G02628
- Asa2G01464
- Asa2G02402
- Asa4G01065
- Asa1G01554

Identifier: 13.2.5.3
Parent bin: Cell cycle organisation > DNA replication > telomere replication
